# Vancomycin resistance - Thiolapillus brandeum
KEGG pathway tbn01502
Organism: Thiolapillus brandeum (Prokaryotes > Bacteria > other Gammaproteobacteria > Thiolapillus)
Projected from a reference pathway through KEGG orthologs, so not all of it need apply to this organism.
Class: Human Diseases > Drug resistance: antimicrobial

Genes
  ddlA (TBH_C0561): D-alanine-D-alanine ligase [K01921; EC 6.3.2.4]
  TBH_C1806: alanine racemase [K01775; EC 5.1.1.1]
  TBH_C0554: UDP-N-acetylmuramoylalanyl-D-glutamyl-26-diaminopimelate--D-alanyl-D-alanine ligase [K01929; EC 6.3.2.10]
  mraY (TBH_C0555): phospho-N-acetylmuramoyl-pentapeptide-transferase [K01000; EC 2.7.8.13]
  TBH_C0558: UDP-N-acetylglucosamine--N-acetylmuramyl-(pentapeptide) pyrophosphoryl-undecaprenol N-acetylglucosamine transferase [K02563; EC 2.4.1.227]
